Aminoacyl-tRNA biosynthesis in Brucella suis biovar 1 (strain 1330)
Subsystem of Path2Models BMID000000140790, a genome-scale metabolic model of Brucella suis biovar 1 (strain 1330). It holds 22 reactions and 25 genes.
The model assigns no subsystems; reactions are grouped by the KEGG pathway of their KEGG reaction, so a group may be only a fragment of its pathway. Arrows are two-way because the pipeline did not curate directions.

- (6S)-5,6,7,8-tetrahydrofolate + N-formylmethionyl-tRNA(fMet) ⇌ 10-formyltetrahydrofolate(2-) + Met-tRNA(Met) in the intracellular. 10-Formyltetrahydrofolate:L-methionyl-tRNA N-formyltransferase (EC 2.1.2.9), encoded by fmt [BRA1034].
- H(+) + diphosphate(3-) + AMP + Met-tRNA(Met) ⇌ ATP + L-methionine zwitterion + tRNA(Met) in the intracellular. L-Methionine:tRNAMet ligase (AMP-forming) (EC 6.1.1.10), encoded by metG [BR0995].
- H(+) + ATP + L-cysteine zwitterion + tRNA(Cys) ⇌ diphosphate(3-) + AMP + L-cysteinyl-tRNA(Cys) in the intracellular. L-Cysteine:tRNA(Cys) ligase (AMP-forming) (EC 6.1.1.16), encoded by cysS [BR0677].
- ATP + L-glutamate + tRNA(Glu) ⇌ diphosphate(3-) + AMP + L-glutamyl-tRNA(Glu) in the intracellular. L-glutamate:tRNA(Glu) ligase (AMP-forming) (EC 6.1.1.17, 6.1.1.24), encoded by gltX [BR1016] or gltX [BR1147].
- H2O + ATP + L-glutamine zwitterion + L-glutamyl-tRNA(Glu) ⇌ 2 H(+) + ADP + L-glutamate + Gln-tRNA(Gln) + phosphate in the intracellular. Glu-tRNA(Gln):L-glutamine amido-ligase(ADP-forming) (EC 6.3.5.7), encoded by BR_RS02645 [BR0573] or gatB [BR0899] or gatA [BRA0594] or gatC [BRA0595].
- H2O + ATP + L-glutamine zwitterion + L-aspartyl-tRNA(Asn) ⇌ 2 H(+) + ADP + L-glutamate + Asn-tRNA(Asn) + phosphate in the intracellular. Asp-tRNA(Asn):L-glutamine amido-ligase (ADP-forming) (EC 6.3.5.6), encoded by BR_RS02645 [BR0573] or gatB [BR0899] or gatA [BRA0594] or gatC [BRA0595].
- H(+) + diphosphate(3-) + AMP + L-isoleucyl-tRNA(Ile) ⇌ L-isoleucine zwitterion + ATP + tRNA(Ile) in the intracellular. L-Isoleucine:tRNA(Ile) ligase (AMP-forming) (EC 6.1.1.5), encoded by ileS [BRA0202].
- H(+) + diphosphate(3-) + AMP + L-histidyl-tRNA(His) ⇌ L-histidine zwitterion + ATP + tRNA(His) in the intracellular. L-Histidine:tRNA(His) ligase (AMP-forming) (EC 6.1.1.21), encoded by hisS [BRA0187].
- H(+) + diphosphate(3-) + AMP + L-phenylalanyl-tRNA(Phe) ⇌ ATP + tRNA(Phe) + L-phenylalanine in the intracellular. L-Phenylalanine:tRNA(Ala) ligase (AMP-forming) (EC 6.1.1.20), encoded by pheS [BR2122] or pheT [BR2123].
- 2 H(+) + diphosphate(3-) + AMP + Arg-tRNA(Arg) ⇌ ATP + L-argininium(1+) + tRNA(Arg) in the intracellular. L-Arginine:tRNA(Arg) ligase (AMP-forming) (EC 6.1.1.19), encoded by argS [BR0877].
- H(+) + diphosphate(3-) + AMP + glycyl-tRNA(Gly) ⇌ glycine + ATP + tRNA(Gly) in the intracellular. glycine:tRNA(Gly) ligase (AMP-forming) (EC 6.1.1.14), encoded by BR_RS01860 [BR0403] or glyS [BR0404].
- ATP + L-aspartate(1-) + tRNA(Asp) ⇌ diphosphate(3-) + AMP + L-aspartyl-tRNA(Asn) in the intracellular. L-Aspartate:tRNA(Asp) ligase (AMP-forming) (EC 6.1.1.12, 6.1.1.23), encoded by aspS [BR0751].
- H(+) + diphosphate(3-) + AMP + L-seryl-tRNA(Ser) ⇌ ATP + L-serine + tRNA(Ser) in the intracellular. L-Serine:tRNA(Ser) ligase (AMP-forming) (EC 6.1.1.11), encoded by serS [BR0885].
- H(+) + ATP + L-serine + tRNA(Sec) ⇌ diphosphate(3-) + AMP + L-seryl-tRNA(Sec) in the intracellular. L-serine:tRNASec ligase (AMP-forming) (EC 6.1.1.11), encoded by serS [BR0885].
- H(+) + diphosphate(3-) + AMP + L-valyl-tRNA(Val) ⇌ L-valine zwitterion + ATP + tRNA(Val) in the intracellular. L-Valine:tRNAVal ligase (AMP-forming) (EC 6.1.1.9), encoded by BR_RS04375 [BR0948].
- H(+) + diphosphate(3-) + AMP + Ala-tRNA(Ala) ⇌ ATP + L-alanine zwitterion + tRNA(Ala) in the intracellular. L-Alanine:tRNA(Ala) ligase (AMP-forming) (EC 6.1.1.7), encoded by alaS [BR1201].
- H(+) + ATP + L-lysinium(1+) + MNXM95609 ⇌ diphosphate(3-) + AMP + L-lysyl-tRNA(Lys) in the intracellular. L-Lysine:tRNALys ligase (AMP-forming) (EC 6.1.1.6), encoded by BR_RS13735 [BRA0790].
- H(+) + diphosphate(3-) + AMP + Leu-tRNA(Leu) ⇌ L-leucine zwitterion + ATP + tRNA(Leu) in the intracellular. L-Leucine:tRNA(Leu) ligase (AMP-forming) (EC 6.1.1.4), encoded by leuS [BR1807].
- H(+) + diphosphate(3-) + AMP + L-threonyl-tRNA(Thr) ⇌ L-threonine zwitterion + ATP + tRNA(Thr) in the intracellular. L-Threonine:tRNA(Thr) ligase (AMP-forming) (EC 6.1.1.3), encoded by thrS [BR1071].
- H(+) + diphosphate(3-) + AMP + L-tryptophyl-tRNA(Trp) ⇌ ATP + tRNA(Trp) + L-tryptophan zwitterion in the intracellular. L-Tryptophan -tRNA(Trp) ligase (AMP-forming) (EC 6.1.1.2), encoded by trpS [BR0142].
- H(+) + diphosphate(3-) + AMP + L-tyrosyl-tRNA(Tyr) ⇌ ATP + L-tyrosine zwitterion + tRNA(Tyr) in the intracellular. L-Tyrosine:tRNA(Tyr) ligase (AMP-forming) (EC 6.1.1.1), encoded by tyrS [BR0926].
- H(+) + diphosphate(3-) + AMP + L-prolyl-tRNA(Pro) ⇌ L-proline + ATP + tRNA(Pro) in the intracellular. L-proline:tRNA(Pro) ligase (AMP-forming) (EC 6.1.1.15), encoded by proS [BR0822].